L-methionine biosynthesis via de novo pathway in Microbulbifer yueqingensis

Class: Amino-acid biosynthesis. Proteins placed by automatic annotation (unreviewed entries).

Sub-pathway: L-homoserine from L-aspartate
Step 1 of 3: aspartate kinase (EC 2.7.2.4). Genes: SAMN05216212_1406 (A0A1G8YB98), SAMN05216212_3066 (A0A1G9E8Q6)
  L-aspartate + ATP = 4-phospho-L-aspartate + ADP [RHEA:23776]
Step 2 of 3: aspartate-semialdehyde dehydrogenase (EC 1.2.1.11). Genes: asd (SAMN05216212_0409, A0A1G8V4S1)
  L-aspartate 4-semialdehyde + phosphate + NADP(+) = 4-phospho-L-aspartate + NADPH + H(+) [RHEA:24284]
Step 3 of 3: homoserine dehydrogenase (EC 1.1.1.3). Genes: SAMN05216212_0274 (A0A1G8UUM3)
  L-homoserine + NAD(+) = L-aspartate 4-semialdehyde + NADH + H(+) [RHEA:15757]

Sub-pathway: O-succinyl-L-homoserine from L-homoserine
Step 1 of 1: homoserine O-succinyltransferase (EC 2.3.1.46). Genes: metXS (SAMN05216212_3081, A0A1G9EE19)
  L-homoserine + succinyl-CoA = O-succinyl-L-homoserine + CoA [RHEA:22008]

Sub-pathway: L-homocysteine from O-succinyl-L-homoserine
Step 1 of 1. Genes: metZ (SAMN05216212_0393, A0A1G8V3M6)
  O-succinyl-L-homoserine + hydrogen sulfide = L-homocysteine + succinate [RHEA:27826]

Sub-pathway: L-methionine from L-homocysteine (MetH route)
Step 1 of 1: methionine synthase (EC 2.1.1.13). Genes: SAMN05216212_1630 (A0A1G8ZK55)
  (6S)-5-methyl-5,6,7,8-tetrahydrofolate + L-homocysteine = (6S)-5,6,7,8-tetrahydrofolate + L-methionine [RHEA:11172]
